Regulon: GSVIVG01007758001 targets (part 2 of 4)
Species: Vitis vinifera
Database: PlantRegMap
Method: promoter scan with the factor's binding motif, no further support

Genes with the motif in their promoter, continued:
GSVIVG01022496001, GSVIVG01003592001, GSVIVG01028107001, GSVIVG01015299001, GSVIVG01004931001, GSVIVG01036295001, GSVIVG01001137001, GSVIVG01018220001, GSVIVG01038175001, GSVIVG01025407001, GSVIVG01000542001, GSVIVG01019642001, GSVIVG01016461001, GSVIVG01027855001, GSVIVG01024732001, GSVIVG01034671001, GSVIVG01008536001, GSVIVG01028271001, GSVIVG01021386001, GSVIVG01008904001, GSVIVG01013943001, GSVIVG01013163001, GSVIVG01007624001, GSVIVG01010849001, GSVIVG01019971001,
GSVIVG01023638001, GSVIVG01032705001, GSVIVG01024418001, GSVIVG01036495001, GSVIVG01037131001, GSVIVG01009698001, GSVIVG01001434001, GSVIVG01016282001, GSVIVG01036187001, GSVIVG01009725001, GSVIVG01029388001, GSVIVG01020207001, GSVIVG01016722001, GSVIVG01016859001, GSVIVG01034242001, GSVIVG01030614001, GSVIVG01018809001, GSVIVG01020982001, GSVIVG01035081001, GSVIVG01018596001, GSVIVG01025466001, GSVIVG01010330001, GSVIVG01036799001, GSVIVG01037443001, GSVIVG01028713001,
GSVIVG01020421001, GSVIVG01026585001, GSVIVG01008021001, GSVIVG01028575001, GSVIVG01026920001, GSVIVG01025823001, GSVIVG01006274001, GSVIVG01032134001, GSVIVG01021831001, GSVIVG01032905001, GSVIVG01027183001, GSVIVG01013783001, GSVIVG01037619001, GSVIVG01027725001, GSVIVG01033689001, GSVIVG01016806001, GSVIVG01019351001, GSVIVG01008024001, GSVIVG01038231001, GSVIVG01034590001, GSVIVG01022883001, GSVIVG01028766001, GSVIVG01018256001, GSVIVG01017219001, GSVIVG01025049001,
GSVIVG01000059001, GSVIVG01022020001, GSVIVG01029909001, GSVIVG01003934001, GSVIVG01035041001, GSVIVG01004021001, GSVIVG01033783001, GSVIVG01031244001, GSVIVG01021001001, GSVIVG01011268001, GSVIVG01032428001, GSVIVG01009003001, GSVIVG01034990001, GSVIVG01007610001, GSVIVG01013642001, GSVIVG01030973001, GSVIVG01025200001, GSVIVG01027071001, GSVIVG01013096001, GSVIVG01026830001, GSVIVG01012215001, GSVIVG01033984001, GSVIVG01030974001, GSVIVG01020626001, GSVIVG01031626001,
GSVIVG01013134001, GSVIVG01034484001, GSVIVG01002607001, GSVIVG01029735001, GSVIVG01017302001, GSVIVG01011573001, GSVIVG01023118001, GSVIVG01026075001, GSVIVG01035718001, GSVIVG01000083001, GSVIVG01015095001, GSVIVG01037089001, GSVIVG01035130001, GSVIVG01004002001, GSVIVG01008728001, GSVIVG01035013001, GSVIVG01011663001, GSVIVG01015194001, GSVIVG01017439001, GSVIVG01021796001, GSVIVG01037766001, GSVIVG01019737001, GSVIVG01011569001, GSVIVG01029024001, GSVIVG01019654001,
GSVIVG01007775001, GSVIVG01036430001, GSVIVG01024440001, GSVIVG01009184001, GSVIVG01035627001, GSVIVG01026932001, GSVIVG01012784001, GSVIVG01036183001, GSVIVG01024768001, GSVIVG01001428001, GSVIVG01016173001, GSVIVG01020450001, GSVIVG01030007001, GSVIVG01012850001, GSVIVG01017401001, GSVIVG01019108001, GSVIVG01035060001, GSVIVG01037727001, GSVIVG01018456001, GSVIVG01028024001, GSVIVG01030080001, GSVIVG01010340001, GSVIVG01015611001, GSVIVG01020870001, GSVIVG01030588001,
GSVIVG01003825001, GSVIVG01023981001, GSVIVG01020073001, GSVIVG01019328001, GSVIVG01019061001, GSVIVG01004919001, GSVIVG01037451001, GSVIVG01025562001, GSVIVG01024453001, GSVIVG01016906001, GSVIVG01017787001, GSVIVG01005756001, GSVIVG01024930001, GSVIVG01038378001, GSVIVG01003925001, GSVIVG01024101001, GSVIVG01020625001, GSVIVG01026525001, GSVIVG01018020001, GSVIVG01034469001, GSVIVG01010090001, GSVIVG01032548001, GSVIVG01018070001, GSVIVG01013450001, GSVIVG01022193001,
GSVIVG01023904001, GSVIVG01015780001, GSVIVG01009585001, GSVIVG01028783001, GSVIVG01013801001, GSVIVG01038093001, GSVIVG01020830001, GSVIVG01000088001, GSVIVG01030985001, GSVIVG01010251001, GSVIVG01009430001, GSVIVG01001446001, GSVIVG01032689001, GSVIVG01000944001, GSVIVG01001254001, GSVIVG01034645001, GSVIVG01021182001, GSVIVG01028342001, GSVIVG01027929001, GSVIVG01028005001, GSVIVG01010531001, GSVIVG01027919001, GSVIVG01013977001, GSVIVG01019997001, GSVIVG01022452001,
GSVIVG01010365001, GSVIVG01029729001, GSVIVG01032989001, GSVIVG01034718001, GSVIVG01030389001, GSVIVG01018793001, GSVIVG01035672001, GSVIVG01025213001, GSVIVG01033792001, GSVIVG01007868001, GSVIVG01008951001, GSVIVG01008544001, GSVIVG01036965001, GSVIVG01014430001, GSVIVG01027504001, GSVIVG01037819001, GSVIVG01031445001, GSVIVG01018663001, GSVIVG01031290001, GSVIVG01021556001, GSVIVG01013663001, GSVIVG01014601001, GSVIVG01031150001, GSVIVG01037051001, GSVIVG01034362001,
GSVIVG01036551001, GSVIVG01003941001, GSVIVG01009387001, GSVIVG01000334001, GSVIVG01013797001, GSVIVG01013851001, GSVIVG01015703001, GSVIVG01019314001, GSVIVG01003217001, GSVIVG01032534001, GSVIVG01000173001, GSVIVG01019184001, GSVIVG01008922001, GSVIVG01016041001, GSVIVG01008820001, GSVIVG01020969001, GSVIVG01007687001, GSVIVG01007677001, GSVIVG01023810001, GSVIVG01036056001, GSVIVG01037479001, GSVIVG01018379001, GSVIVG01025339001, GSVIVG01003850001, GSVIVG01028671001,
GSVIVG01025602001, GSVIVG01027502001, GSVIVG01028068001, GSVIVG01000534001, GSVIVG01011519001, GSVIVG01020953001, GSVIVG01001361001, GSVIVG01029251001, GSVIVG01035895001, GSVIVG01011370001, GSVIVG01019612001, GSVIVG01029199001, GSVIVG01027645001, GSVIVG01013236001, GSVIVG01011834001, GSVIVG01009270001, GSVIVG01027487001, GSVIVG01024288001, GSVIVG01019065001, GSVIVG01003454001, GSVIVG01033752001, GSVIVG01013410001, GSVIVG01021225001, GSVIVG01009945001, GSVIVG01033759001,
GSVIVG01029927001, GSVIVG01016816001, GSVIVG01027624001, GSVIVG01008836001, GSVIVG01027649001, GSVIVG01028876001, GSVIVG01030340001, GSVIVG01020167001, GSVIVG01010742001, GSVIVG01021727001, GSVIVG01023163001, GSVIVG01012670001, GSVIVG01022448001, GSVIVG01006232001, GSVIVG01018735001, GSVIVG01020397001, GSVIVG01032680001, GSVIVG01032516001, GSVIVG01036705001, GSVIVG01030335001, GSVIVG01021930001, GSVIVG01019671001, GSVIVG01027500001, GSVIVG01030390001, GSVIVG01032735001,
GSVIVG01027484001, GSVIVG01034132001, GSVIVG01027506001, GSVIVG01027131001, GSVIVG01004567001, GSVIVG01025362001, GSVIVG01020118001, GSVIVG01011964001, GSVIVG01018591001, GSVIVG01007335001, GSVIVG01015078001, GSVIVG01003104001, GSVIVG01005124001, GSVIVG01022129001, GSVIVG01013339001, GSVIVG01030655001, GSVIVG01018785001, GSVIVG01017745001, GSVIVG01017860001, GSVIVG01011431001, GSVIVG01010112001, GSVIVG01020621001, GSVIVG01031085001, GSVIVG01017719001, GSVIVG01018012001,
GSVIVG01032202001, GSVIVG01012170001, GSVIVG01025636001, GSVIVG01000312001, GSVIVG01024424001, GSVIVG01026113001, GSVIVG01034894001, GSVIVG01033625001, GSVIVG01033986001, GSVIVG01036642001, GSVIVG01015462001, GSVIVG01035231001, GSVIVG01027050001, GSVIVG01029435001, GSVIVG01032456001, GSVIVG01013730001, GSVIVG01006061001, GSVIVG01022155001, GSVIVG01023233001, GSVIVG01019675001, GSVIVG01037540001, GSVIVG01021960001, GSVIVG01016892001, GSVIVG01034933001, GSVIVG01026728001,
GSVIVG01014763001, GSVIVG01025156001, GSVIVG01021476001, GSVIVG01037389001, GSVIVG01008313001, GSVIVG01037289001, GSVIVG01035889001, GSVIVG01001209001, GSVIVG01032815001, GSVIVG01032549001, GSVIVG01010526001, GSVIVG01019557001, GSVIVG01008058001, GSVIVG01035607001, GSVIVG01032513001, GSVIVG01010644001, GSVIVG01000047001, GSVIVG01015346001, GSVIVG01006302001, GSVIVG01030222001, GSVIVG01036668001, GSVIVG01035055001, GSVIVG01021189001, GSVIVG01028598001, GSVIVG01018828001,
GSVIVG01020046001, GSVIVG01030943001, GSVIVG01033779001, GSVIVG01005342001, GSVIVG01027439001, GSVIVG01022185001, GSVIVG01036758001, GSVIVG01001202001, GSVIVG01027612001, GSVIVG01012224001, GSVIVG01012648001, GSVIVG01010314001, GSVIVG01010856001, GSVIVG01035496001, GSVIVG01021804001, GSVIVG01011688001, GSVIVG01008154001, GSVIVG01032087001, GSVIVG01008648001, GSVIVG01003334001, GSVIVG01014427001, GSVIVG01021468001, GSVIVG01025392001, GSVIVG01020384001, GSVIVG01014410001,
GSVIVG01014066001, GSVIVG01017856001, GSVIVG01016523001, GSVIVG01030066001, GSVIVG01013395001, GSVIVG01022685001, GSVIVG01012909001, GSVIVG01021907001, GSVIVG01003127001, GSVIVG01033033001, GSVIVG01021333001, GSVIVG01020894001, GSVIVG01008328001, GSVIVG01034182001, GSVIVG01038063001, GSVIVG01006114001, GSVIVG01012987001, GSVIVG01017928001, GSVIVG01016740001, GSVIVG01023162001, GSVIVG01024954001, GSVIVG01015979001, GSVIVG01011785001, GSVIVG01025946001, GSVIVG01000265001,
GSVIVG01003973001, GSVIVG01010156001, GSVIVG01001809001, GSVIVG01004599001, GSVIVG01003665001, GSVIVG01030365001, GSVIVG01015027001, GSVIVG01035838001, GSVIVG01029848001, GSVIVG01029984001, GSVIVG01007629001, GSVIVG01036919001, GSVIVG01028893001, GSVIVG01036547001, GSVIVG01001927001, GSVIVG01018865001, GSVIVG01027003001, GSVIVG01018963001, GSVIVG01036529001, GSVIVG01038135001, GSVIVG01028750001, GSVIVG01030607001, GSVIVG01033384001, GSVIVG01006782001, GSVIVG01014336001,
GSVIVG01031802001, GSVIVG01035959001, GSVIVG01037767001, GSVIVG01013413001, GSVIVG01003897001, GSVIVG01034581001, GSVIVG01024278001, GSVIVG01027530001, GSVIVG01036299001, GSVIVG01014449001, GSVIVG01009450001, GSVIVG01030475001, GSVIVG01014448001, GSVIVG01020598001, GSVIVG01021625001, GSVIVG01027413001, GSVIVG01016330001, GSVIVG01028346001, GSVIVG01029296001, GSVIVG01012856001, GSVIVG01012086001, GSVIVG01024388001, GSVIVG01006903001, GSVIVG01028968001, GSVIVG01037774001,
GSVIVG01003981001, GSVIVG01020478001, GSVIVG01022231001, GSVIVG01016867001, GSVIVG01015340001, GSVIVG01017596001, GSVIVG01014773001, GSVIVG01015294001, GSVIVG01004706001, GSVIVG01002384001, GSVIVG01017963001, GSVIVG01000120001, GSVIVG01025191001, GSVIVG01032552001, GSVIVG01027896001, GSVIVG01036034001, GSVIVG01028062001, GSVIVG01038249001, GSVIVG01037438001, GSVIVG01020966001, GSVIVG01035711001, GSVIVG01018094001, GSVIVG01027182001, GSVIVG01012306001, GSVIVG01002623001,
GSVIVG01010942001, GSVIVG01024830001, GSVIVG01013415001, GSVIVG01022781001, GSVIVG01012780001, GSVIVG01001821001, GSVIVG01026761001, GSVIVG01032940001, GSVIVG01032814001, GSVIVG01003714001, GSVIVG01010494001, GSVIVG01012469001, GSVIVG01016259001, GSVIVG01009566001, GSVIVG01024693001, GSVIVG01037707001, GSVIVG01016457001, GSVIVG01031135001, GSVIVG01015511001, GSVIVG01005712001, GSVIVG01010488001, GSVIVG01037719001, GSVIVG01018062001, GSVIVG01013131001, GSVIVG01022465001,
GSVIVG01014709001, GSVIVG01019068001, GSVIVG01009139001, GSVIVG01030877001, GSVIVG01034578001, GSVIVG01031758001, GSVIVG01035815001, GSVIVG01011114001, GSVIVG01012089001, GSVIVG01033859001, GSVIVG01000025001, GSVIVG01010345001, GSVIVG01031353001, GSVIVG01029694001, GSVIVG01009487001, GSVIVG01016437001, GSVIVG01019712001, GSVIVG01037056001, GSVIVG01009170001, GSVIVG01024662001, GSVIVG01012633001, GSVIVG01008718001, GSVIVG01026667001, GSVIVG01035573001, GSVIVG01019591001,
GSVIVG01016578001, GSVIVG01010771001, GSVIVG01031686001, GSVIVG01030963001, GSVIVG01025132001, GSVIVG01021049001, GSVIVG01017054001, GSVIVG01022180001, GSVIVG01015690001, GSVIVG01035235001, GSVIVG01029243001, GSVIVG01017487001, GSVIVG01018088001, GSVIVG01014297001, GSVIVG01005620001, GSVIVG01025873001, GSVIVG01011641001, GSVIVG01015032001, GSVIVG01010478001, GSVIVG01022032001, GSVIVG01016353001, GSVIVG01000883001, GSVIVG01022783001, GSVIVG01037291001, GSVIVG01030540001,
GSVIVG01026446001, GSVIVG01034541001, GSVIVG01033473001, GSVIVG01001112001, GSVIVG01018111001, GSVIVG01009797001, GSVIVG01027446001, GSVIVG01024739001, GSVIVG01020166001, GSVIVG01016215001, GSVIVG01024835001, GSVIVG01028637001, GSVIVG01009338001, GSVIVG01028825001, GSVIVG01030185001, GSVIVG01038618001, GSVIVG01021282001, GSVIVG01016954001, GSVIVG01035869001, GSVIVG01003427001, GSVIVG01032384001, GSVIVG01015264001, GSVIVG01019687001, GSVIVG01011868001, GSVIVG01009489001,
GSVIVG01032825001, GSVIVG01000573001, GSVIVG01036440001, GSVIVG01011088001, GSVIVG01037781001, GSVIVG01019640001, GSVIVG01026872001, GSVIVG01015995001, GSVIVG01003388001, GSVIVG01011173001, GSVIVG01033873001, GSVIVG01001483001, GSVIVG01038513001, GSVIVG01002253001, GSVIVG01031088001, GSVIVG01006709001, GSVIVG01001985001, GSVIVG01023597001, GSVIVG01022021001, GSVIVG01037558001, GSVIVG01002378001, GSVIVG01034068001, GSVIVG01024270001, GSVIVG01023602001, GSVIVG01031447001,
GSVIVG01023285001, GSVIVG01018300001, GSVIVG01022633001, GSVIVG01008106001, GSVIVG01027381001, GSVIVG01007593001, GSVIVG01031436001, GSVIVG01020128001, GSVIVG01019809001, GSVIVG01035051001, GSVIVG01012006001, GSVIVG01018843001, GSVIVG01000975001, GSVIVG01008395001, GSVIVG01000606001, GSVIVG01003239001, GSVIVG01018113001, GSVIVG01015087001, GSVIVG01028915001, GSVIVG01008237001, GSVIVG01028213001, GSVIVG01013382001, GSVIVG01020319001, GSVIVG01007752001, GSVIVG01013470001,
GSVIVG01034139001, GSVIVG01018286001, GSVIVG01022669001, GSVIVG01007784001, GSVIVG01014062001, GSVIVG01017171001, GSVIVG01002224001, GSVIVG01017727001, GSVIVG01024240001, GSVIVG01013360001, GSVIVG01019766001, GSVIVG01001572001, GSVIVG01021218001, GSVIVG01012487001, GSVIVG01008039001, GSVIVG01001672001, GSVIVG01013713001, GSVIVG01014525001, GSVIVG01028963001, GSVIVG01011404001, GSVIVG01038146001, GSVIVG01034212001, GSVIVG01023938001, GSVIVG01023146001, GSVIVG01025426001,
GSVIVG01024832001, GSVIVG01021261001, GSVIVG01006248001, GSVIVG01031210001, GSVIVG01001850001, GSVIVG01008331001, GSVIVG01011589001, GSVIVG01033097001, GSVIVG01033548001, GSVIVG01014707001, GSVIVG01029522001, GSVIVG01016636001, GSVIVG01035934001, GSVIVG01019768001, GSVIVG01034555001, GSVIVG01011145001, GSVIVG01031317001, GSVIVG01025860001, GSVIVG01014955001, GSVIVG01038732001, GSVIVG01038019001, GSVIVG01031043001, GSVIVG01000230001, GSVIVG01001702001, GSVIVG01018031001,
GSVIVG01018818001, GSVIVG01009866001, GSVIVG01016275001, GSVIVG01010501001, GSVIVG01026410001, GSVIVG01023786001, GSVIVG01013109001, GSVIVG01013665001, GSVIVG01015475001, GSVIVG01026495001, GSVIVG01036585001, GSVIVG01008976001, GSVIVG01019659001, GSVIVG01002062001, GSVIVG01032247001, GSVIVG01030628001, GSVIVG01019296001, GSVIVG01000328001, GSVIVG01015643001, GSVIVG01032576001, GSVIVG01025310001, GSVIVG01030024001, GSVIVG01036609001, GSVIVG01003756001, GSVIVG01000143001,
GSVIVG01037877001, GSVIVG01038178001, GSVIVG01033604001, GSVIVG01010289001, GSVIVG01014628001, GSVIVG01033245001, GSVIVG01033570001, GSVIVG01016352001, GSVIVG01019646001, GSVIVG01028905001, GSVIVG01028184001, GSVIVG01037483001, GSVIVG01035507001, GSVIVG01025953001, GSVIVG01033865001, GSVIVG01033516001, GSVIVG01008033001, GSVIVG01029844001, GSVIVG01029788001, GSVIVG01000211001, GSVIVG01029609001, GSVIVG01036223001, GSVIVG01019029001, GSVIVG01016851001, GSVIVG01030762001,
GSVIVG01000812001, GSVIVG01028951001, GSVIVG01031185001, GSVIVG01034987001, GSVIVG01011764001, GSVIVG01016029001, GSVIVG01031112001, GSVIVG01026589001, GSVIVG01014982001, GSVIVG01026129001, GSVIVG01011738001, GSVIVG01036932001, GSVIVG01026800001, GSVIVG01008112001, GSVIVG01013085001, GSVIVG01016134001, GSVIVG01024246001, GSVIVG01014106001, GSVIVG01026444001, GSVIVG01011483001, GSVIVG01011971001, GSVIVG01024021001, GSVIVG01001513001, GSVIVG01016498001, GSVIVG01028303001,
GSVIVG01003969001, GSVIVG01010684001, GSVIVG01026700001, GSVIVG01035343001, GSVIVG01020565001, GSVIVG01028466001, GSVIVG01015580001, GSVIVG01032936001, GSVIVG01025631001, GSVIVG01014833001, GSVIVG01026228001, GSVIVG01032480001, GSVIVG01025816001, GSVIVG01034042001, GSVIVG01023695001, GSVIVG01033158001, GSVIVG01033969001, GSVIVG01028977001, GSVIVG01036895001, GSVIVG01010507001, GSVIVG01017870001, GSVIVG01014437001, GSVIVG01018883001, GSVIVG01004123001, GSVIVG01033804001,
GSVIVG01015175001, GSVIVG01026360001, GSVIVG01008878001, GSVIVG01016680001, GSVIVG01008055001, GSVIVG01012173001, GSVIVG01015688001, GSVIVG01015788001, GSVIVG01032727001, GSVIVG01036154001, GSVIVG01009556001, GSVIVG01035881001, GSVIVG01022996001, GSVIVG01029318001, GSVIVG01014730001, GSVIVG01038061001, GSVIVG01015982001, GSVIVG01036141001, GSVIVG01012447001, GSVIVG01025677001, GSVIVG01037295001, GSVIVG01035014001, GSVIVG01006537001, GSVIVG01026838001, GSVIVG01023136001,
GSVIVG01027726001, GSVIVG01036276001, GSVIVG01029394001, GSVIVG01024562001, GSVIVG01035521001, GSVIVG01035964001, GSVIVG01033857001, GSVIVG01036102001, GSVIVG01023768001, GSVIVG01024994001, GSVIVG01011333001, GSVIVG01012092001, GSVIVG01013438001, GSVIVG01020410001, GSVIVG01010300001, GSVIVG01037862001, GSVIVG01032391001, GSVIVG01029861001, GSVIVG01016242001, GSVIVG01029967001, GSVIVG01024608001, GSVIVG01037863001, GSVIVG01020164001, GSVIVG01014321001, GSVIVG01033035001,
GSVIVG01025799001, GSVIVG01003451001, GSVIVG01010595001, GSVIVG01003122001, GSVIVG01031620001, GSVIVG01015524001, GSVIVG01009639001, GSVIVG01026427001, GSVIVG01004020001, GSVIVG01028477001, GSVIVG01024328001, GSVIVG01031783001, GSVIVG01019666001, GSVIVG01034983001, GSVIVG01032065001, GSVIVG01005827001, GSVIVG01000959001, GSVIVG01029397001, GSVIVG01018832001, GSVIVG01026381001, GSVIVG01001418001, GSVIVG01030794001, GSVIVG01036556001, GSVIVG01026077001, GSVIVG01010224001,
GSVIVG01010298001, GSVIVG01010779001, GSVIVG01011790001, GSVIVG01014445001, GSVIVG01037523001, GSVIVG01032988001, GSVIVG01001045001, GSVIVG01026019001, GSVIVG01022066001, GSVIVG01031038001, GSVIVG01009106001, GSVIVG01008059001, GSVIVG01009734001, GSVIVG01014223001, GSVIVG01008378001, GSVIVG01020206001, GSVIVG01017910001, GSVIVG01022153001, GSVIVG01015115001, GSVIVG01012144001, GSVIVG01014919001, GSVIVG01016331001, GSVIVG01027767001, GSVIVG01023688001, GSVIVG01008050001,
GSVIVG01015562001, GSVIVG01028109001, GSVIVG01037158001, GSVIVG01001895001, GSVIVG01003424001, GSVIVG01013528001, GSVIVG01033427001, GSVIVG01034196001, GSVIVG01020018001, GSVIVG01033357001, GSVIVG01029126001, GSVIVG01020856001, GSVIVG01005521001, GSVIVG01031738001, GSVIVG01020347001, GSVIVG01008406001, GSVIVG01024241001, GSVIVG01024791001, GSVIVG01034396001, GSVIVG01012640001, GSVIVG01015063001, GSVIVG01029054001, GSVIVG01022805001, GSVIVG01012809001, GSVIVG01032309001,
GSVIVG01012163001, GSVIVG01024983001, GSVIVG01000942001, GSVIVG01009350001, GSVIVG01038718001, GSVIVG01011617001, GSVIVG01013720001, GSVIVG01013529001, GSVIVG01008479001, GSVIVG01018700001, GSVIVG01019727001, GSVIVG01037720001, GSVIVG01020056001, GSVIVG01001155001, GSVIVG01016051001, GSVIVG01013149001, GSVIVG01012316001, GSVIVG01031762001, GSVIVG01026758001, GSVIVG01012830001, GSVIVG01025083001, GSVIVG01030120001, GSVIVG01033251001, GSVIVG01004781001, GSVIVG01031808001,
GSVIVG01011704001, GSVIVG01028975001, GSVIVG01010768001, GSVIVG01034024001, GSVIVG01016124001, GSVIVG01012529001, GSVIVG01001280001, GSVIVG01010521001, GSVIVG01011098001, GSVIVG01012536001, GSVIVG01036442001, GSVIVG01030023001, GSVIVG01001164001, GSVIVG01003106001, GSVIVG01033527001, GSVIVG01031674001, GSVIVG01022498001, GSVIVG01032101001, GSVIVG01032007001, GSVIVG01023197001, GSVIVG01009425001, GSVIVG01037705001, GSVIVG01024376001, GSVIVG01022414001, GSVIVG01017396001,
GSVIVG01012325001, GSVIVG01032602001, GSVIVG01030113001, GSVIVG01017045001, GSVIVG01003446001, GSVIVG01016786001, GSVIVG01021705001, GSVIVG01008783001, GSVIVG01000717001, GSVIVG01035600001, GSVIVG01016901001, GSVIVG01035517001, GSVIVG01006470001, GSVIVG01030780001, GSVIVG01032900001, GSVIVG01004075001, GSVIVG01028474001, GSVIVG01035728001, GSVIVG01001896001, GSVIVG01017123001, GSVIVG01001153001, GSVIVG01015712001, GSVIVG01008446001, GSVIVG01016323001, GSVIVG01020012001,
GSVIVG01001514001, GSVIVG01021334001, GSVIVG01002328001, GSVIVG01034241001, GSVIVG01035603001, GSVIVG01027394001, GSVIVG01024714001, GSVIVG01032251001, GSVIVG01019461001, GSVIVG01016537001, GSVIVG01019159001, GSVIVG01009968001, GSVIVG01009876001, GSVIVG01015826001, GSVIVG01028234001, GSVIVG01027201001, GSVIVG01026900001, GSVIVG01019475001, GSVIVG01026738001, GSVIVG01021878001, GSVIVG01032704001, GSVIVG01022426001, GSVIVG01016261001, GSVIVG01005732001, GSVIVG01011144001,
GSVIVG01028302001, GSVIVG01002722001, GSVIVG01006740001, GSVIVG01029461001, GSVIVG01036998001, GSVIVG01028728001, GSVIVG01034838001, GSVIVG01008591001, GSVIVG01022331001, GSVIVG01019190001, GSVIVG01011346001, GSVIVG01013540001, GSVIVG01034320001, GSVIVG01029154001, GSVIVG01025667001, GSVIVG01019763001, GSVIVG01027083001, GSVIVG01033673001, GSVIVG01023967001, GSVIVG01008560001, GSVIVG01021215001, GSVIVG01025844001, GSVIVG01008284001, GSVIVG01015348001, GSVIVG01025863001,
GSVIVG01032365001, GSVIVG01032653001, GSVIVG01031734001, GSVIVG01032993001, GSVIVG01037979001, GSVIVG01014110001, GSVIVG01037488001, GSVIVG01008135001, GSVIVG01010898001, GSVIVG01020536001, GSVIVG01023704001, GSVIVG01012727001, GSVIVG01011624001, GSVIVG01013045001, GSVIVG01024033001, GSVIVG01034962001, GSVIVG01035075001, GSVIVG01026938001, GSVIVG01008524001, GSVIVG01017534001, GSVIVG01020599001, GSVIVG01016726001, GSVIVG01009148001, GSVIVG01031086001, GSVIVG01025228001,
GSVIVG01023710001, GSVIVG01002234001, GSVIVG01035727001, GSVIVG01003720001, GSVIVG01009198001, GSVIVG01015575001, GSVIVG01011062001, GSVIVG01033826001, GSVIVG01020691001, GSVIVG01028798001, GSVIVG01034956001, GSVIVG01005237001, GSVIVG01014497001, GSVIVG01022768001, GSVIVG01023338001, GSVIVG01027154001, GSVIVG01003474001, GSVIVG01016288001, GSVIVG01006890001, GSVIVG01019645001, GSVIVG01008890001, GSVIVG01027678001, GSVIVG01030040001, GSVIVG01014555001, GSVIVG01011320001,
GSVIVG01013792001, GSVIVG01018243001, GSVIVG01016302001, GSVIVG01015851001, GSVIVG01015704001, GSVIVG01008707001, GSVIVG01026625001, GSVIVG01025204001, GSVIVG01024017001, GSVIVG01000405001, GSVIVG01035062001, GSVIVG01033648001, GSVIVG01006710001, GSVIVG01013455001, GSVIVG01027511001, GSVIVG01020441001, GSVIVG01003799001, GSVIVG01014876001, GSVIVG01023941001, GSVIVG01011664001, GSVIVG01006038001, GSVIVG01006108001, GSVIVG01021474001, GSVIVG01030308001, GSVIVG01016458001,
GSVIVG01011120001, GSVIVG01010911001, GSVIVG01022246001, GSVIVG01024859001, GSVIVG01015059001, GSVIVG01035337001, GSVIVG01032375001, GSVIVG01006942001, GSVIVG01000208001, GSVIVG01008697001, GSVIVG01021009001, GSVIVG01016736001, GSVIVG01023259001, GSVIVG01009912001, GSVIVG01010937001, GSVIVG01023808001, GSVIVG01003170001, GSVIVG01022135001, GSVIVG01030141001, GSVIVG01016974001, GSVIVG01038529001, GSVIVG01015193001, GSVIVG01020154001, GSVIVG01015527001, GSVIVG01021677001,
GSVIVG01010505001, GSVIVG01028273001, GSVIVG01008557001, GSVIVG01035017001, GSVIVG01021602001, GSVIVG01019298001, GSVIVG01026956001, GSVIVG01038259001, GSVIVG01011008001, GSVIVG01016952001, GSVIVG01020907001, GSVIVG01011679001, GSVIVG01034224001, GSVIVG01023218001, GSVIVG01023290001, GSVIVG01010923001, GSVIVG01003767001, GSVIVG01035674001, GSVIVG01028836001, GSVIVG01030570001, GSVIVG01028328001, GSVIVG01033008001, GSVIVG01008064001, GSVIVG01028673001, GSVIVG01011002001,
GSVIVG01016111001, GSVIVG01033529001, GSVIVG01019945001, GSVIVG01005209001, GSVIVG01012684001, GSVIVG01031405001, GSVIVG01029563001, GSVIVG01029254001, GSVIVG01025479001, GSVIVG01028964001, GSVIVG01031568001, GSVIVG01003202001, GSVIVG01032389001, GSVIVG01008796001, GSVIVG01036639001, GSVIVG01038433001, GSVIVG01017967001, GSVIVG01027120001, GSVIVG01029902001, GSVIVG01008214001, GSVIVG01021186001, GSVIVG01016511001, GSVIVG01017786001, GSVIVG01009369001, GSVIVG01035352001,
GSVIVG01024485001, GSVIVG01027673001, GSVIVG01009978001, GSVIVG01008931001, GSVIVG01029150001, GSVIVG01006376001, GSVIVG01016535001, GSVIVG01030770001, GSVIVG01009601001, GSVIVG01022192001, GSVIVG01024267001, GSVIVG01014731001, GSVIVG01027934001, GSVIVG01000399001, GSVIVG01027625001, GSVIVG01017913001, GSVIVG01036653001, GSVIVG01038137001, GSVIVG01024631001, GSVIVG01010980001, GSVIVG01012209001, GSVIVG01029640001, GSVIVG01030366001, GSVIVG01017419001, GSVIVG01012918001,
GSVIVG01034074001, GSVIVG01022703001, GSVIVG01024345001, GSVIVG01012232001, GSVIVG01008636001, GSVIVG01021770001, GSVIVG01017009001, GSVIVG01023933001, GSVIVG01028689001, GSVIVG01030911001, GSVIVG01011272001, GSVIVG01027900001, GSVIVG01026395001, GSVIVG01018976001, GSVIVG01027370001, GSVIVG01035494001, GSVIVG01017193001, GSVIVG01036013001, GSVIVG01016212001, GSVIVG01031505001, GSVIVG01018102001, GSVIVG01022489001, GSVIVG01028736001, GSVIVG01008649001, GSVIVG01014710001,
GSVIVG01015145001, GSVIVG01017806001, GSVIVG01027921001, GSVIVG01037712001, GSVIVG01020840001, GSVIVG01031691001, GSVIVG01037414001, GSVIVG01033386001, GSVIVG01015533001, GSVIVG01027771001, GSVIVG01023862001, GSVIVG01017823001, GSVIVG01018280001, GSVIVG01029424001, GSVIVG01030251001, GSVIVG01017995001, GSVIVG01015069001, GSVIVG01018654001, GSVIVG01031496001, GSVIVG01024777001, GSVIVG01029084001, GSVIVG01016551001, GSVIVG01030577001, GSVIVG01030058001, GSVIVG01001130001,
GSVIVG01035491001, GSVIVG01038677001, GSVIVG01038412001, GSVIVG01012263001, GSVIVG01025813001, GSVIVG01000236001, GSVIVG01006533001, GSVIVG01000593001, GSVIVG01006689001, GSVIVG01006042001, GSVIVG01008224001, GSVIVG01013510001, GSVIVG01020785001, GSVIVG01036025001, GSVIVG01035296001, GSVIVG01029438001, GSVIVG01037179001, GSVIVG01009722001, GSVIVG01016513001, GSVIVG01036865001, GSVIVG01000800001, GSVIVG01004085001, GSVIVG01028972001, GSVIVG01000284001, GSVIVG01003591001,
GSVIVG01016844001, GSVIVG01016408001, GSVIVG01025264001, GSVIVG01025877001, GSVIVG01003386001, GSVIVG01031538001, GSVIVG01017903001, GSVIVG01034629001, GSVIVG01017518001, GSVIVG01029332001, GSVIVG01025607001, GSVIVG01004832001, GSVIVG01020468001, GSVIVG01008671001, GSVIVG01025032001, GSVIVG01022797001, GSVIVG01024572001, GSVIVG01036505001, GSVIVG01007184001, GSVIVG01035714001, GSVIVG01020705001, GSVIVG01034519001, GSVIVG01018163001, GSVIVG01000147001, GSVIVG01010845001,
GSVIVG01022368001, GSVIVG01031248001, GSVIVG01023432001, GSVIVG01011424001, GSVIVG01027361001, GSVIVG01014917001, GSVIVG01016560001, GSVIVG01035108001, GSVIVG01030651001, GSVIVG01037761001, GSVIVG01000210001, GSVIVG01000451001, GSVIVG01003687001, GSVIVG01012100001, GSVIVG01033639001, GSVIVG01032542001, GSVIVG01000594001, GSVIVG01000459001, GSVIVG01001492001, GSVIVG01018320001, GSVIVG01027175001, GSVIVG01032057001, GSVIVG01021526001, GSVIVG01004909001, GSVIVG01022910001
